Molybdopterin biosynthesis in Allochromatium humboldtianum

Class: Cofactor biosynthesis. Proteins placed by automatic annotation (unreviewed entries).

Member: molybdopterin synthase (EC 2.8.1.12). Genes: moaE (HW932_09050, A0A850R412)
  2 [molybdopterin-synthase sulfur-carrier protein]-C-terminal-Gly-aminoethanethioate + cyclic pyranopterin phosphate + H2O = molybdopterin + 2 [molybdopterin-synthase sulfur-carrier protein]-C-terminal Gly-Gly + 2 H(+) [RHEA:26333]
Member: molybdopterin molybdotransferase (EC 2.10.1.1). Genes: HW932_04465 (A0A850R1L3)
  adenylyl-molybdopterin + molybdate = Mo-molybdopterin + AMP + H(+) [RHEA:35047]
Member: GTP 3',8-cyclase (EC 4.1.99.22). Genes: moaA (HW932_04045, A0A850R4Y8), moaA (HW932_14485, A0A850R6Z5)
  GTP + AH2 + S-adenosyl-L-methionine = (8S)-3',8-cyclo-7,8-dihydroguanosine 5'-triphosphate + 5'-deoxyadenosine + L-methionine + A + H(+) [RHEA:49576]
Member: cyclic pyranopterin monophosphate synthase (EC 4.6.1.17). Genes: moaC (HW932_12000, A0A850R814)
  (8S)-3',8-cyclo-7,8-dihydroguanosine 5'-triphosphate = cyclic pyranopterin phosphate + diphosphate [RHEA:49580]
Other members. Genes: moaB (HW932_04470, A0A850RC17)
